Tetrahydrofolate interconversion in Phnomibacter ginsenosidimutans

Class: One-carbon metabolism. Proteins placed by automatic annotation (unreviewed entries).

Member: glycine hydroxymethyltransferase (EC 2.1.2.1). Genes: glyA (GLV81_04130, A0A6I6GKG0)
  (6R)-5,10-methylene-5,6,7,8-tetrahydrofolate + glycine + H2O = (6S)-5,6,7,8-tetrahydrofolate + L-serine [RHEA:15481]
Member: methylenetetrahydrofolate reductase (NADH) (EC 1.5.1.54); methylenetetrahydrofolate reductase [NAD(P)H] (EC 1.5.1.20). Genes: GLV81_16985 (A0A6I6GB02)
  (6S)-5-methyl-5,6,7,8-tetrahydrofolate + NAD(+) = (6R)-5,10-methylene-5,6,7,8-tetrahydrofolate + NADH + H(+) [RHEA:19821]
Member: methylenetetrahydrofolate dehydrogenase (NADP(+)) (EC 1.5.1.5); methenyltetrahydrofolate cyclohydrolase (EC 3.5.4.9). Genes: folD (GLV81_11815, A0A6I6GND0)
  (6R)-5,10-methylene-5,6,7,8-tetrahydrofolate + NADP(+) = (6R)-5,10-methenyltetrahydrofolate + NADPH [RHEA:22812]
  (6R)-5,10-methenyltetrahydrofolate + H2O = (6R)-10-formyltetrahydrofolate + H(+) [RHEA:23700]
